One subsystem of Path2Models BMID000000142142, a genome-scale metabolic model of Polaribacter sp. MED152: 28 reactions and 42 genes.
The model assigns no subsystems; reactions are grouped by the KEGG pathway of their KEGG reaction, so a group may be only a fragment of its pathway. Arrows are two-way because the pipeline did not curate directions.

reaction | equation | compartment | EC | gene rule | PMID
Succinate:CoA ligase (ADP-forming) | ADP + phosphate + succinyl-CoA(5-) ⇌ CoA + succinate(2-) + ATP | intracellular | 6.2.1.4, 6.2.1.5 | MED152_02240 or MED152_03460 | -
Succinate:(acceptor) oxidoreductase | H(+) + succinate(2-) + FAD ⇌ H(+) + FADH2 + fumarate(2-) | intracellular | 1.3.5.1, 1.3.99.1 | MED152_08105 or MED152_08110 or MED152_08115 | -
(S)-malate hydro-lyase (fumarate-forming) | H2O + fumarate(2-) ⇌ (S)-malate | intracellular | 4.2.1.2 | MED152_02725 | -
(S)-malate:NAD+ oxidoreductase | H(+) + NADH(2-) + oxaloacetate ⇌ NAD(+) + (S)-malate | intracellular | 1.1.1.299, 1.1.1.37, 1.1.1.38 | MED152_12129 | -
succinyl-CoA:malate CoA-transferase | succinyl-CoA(5-) + (S)-malate ⇌ (S)-malyl-CoA + succinate(2-) | intracellular | 2.8.3.- | MED152_02240 or MED152_03460 | -
(S)-3-Hydroxybutanoyl-CoA:NAD+ oxidoreductase | H(+) + NADH(2-) + acetoacetyl-CoA(4-) ⇌ (S)-3-hydroxybutanoyl-CoA(4-) + NAD(+) | intracellular | 1.1.1.157, 1.1.1.211, 1.1.1.35 | MED152_05285 or MED152_01705 | -
(S)-3-Hydroxybutanoyl-CoA hydro-lyase | H2O + crotonoyl-CoA(4-) ⇌ (S)-3-hydroxybutanoyl-CoA(4-) | intracellular | 4.2.1.-, 4.2.1.116, 4.2.1.17, 4.2.1.55 | MED152_11649 or MED152_09440 | -
5-methyltetrahydrofolate:NAD+ oxidoreductase | H(+) + NADH(2-) + (6R)-5,10-methylenetetrahydrofolate ⇌ 5-methyltetrahydrofolate(2-) + NAD(+) | intracellular | 1.5.1.20 | MED152_06115 | -
isocitrate hydro-lyase (cis-aconitate-forming) | H2O + cis-aconitate(3-) ⇌ isocitrate(3-) | intracellular | 4.2.1.3 | MED152_01645 | -
Isocitrate:NADP+ oxidoreductase (decarboxylating) | CO(2) + 2-oxoglutarate + NADPH ⇌ NADP(+) + isocitrate(3-) | intracellular | 1.1.1.42 | MED152_04335 | -
5,10-methylenetetrahydrofolate:NADP+ oxidoreductase | (6R)-5,10-methylenetetrahydrofolate + NADP(+) ⇌ (6R)-5,10-methenyltetrahydrofolate + NADPH | intracellular | 1.5.1.5 | MED152_01155 | -
5,10-Methenyltetrahydrofolate 5-hydrolase (decyclizing) | H2O + (6R)-5,10-methenyltetrahydrofolate ⇌ H(+) + 10-formyltetrahydrofolate(2-) | intracellular | 3.5.4.9, 6.3.4.3 | MED152_01155 | -
Formate:tetrahydrofolate ligase (ADP-forming) | ATP + formate + (6S)-5,6,7,8-tetrahydrofolate ⇌ 10-formyltetrahydrofolate(2-) + ADP + phosphate | intracellular | 3.5.4.9, 6.3.4.3 | MED152_08155 or MED152_11194 | -
citrate hydro-lyase (cis-aconitate-forming) | H2O + cis-aconitate(3-) ⇌ citrate | intracellular | 4.2.1.3, 4.2.1.4 | MED152_01645 | -
acetyl-CoA:oxaloacetate C-acetyltransferase [(pro-S)-carboxymethyl-forming, ADP-phosphorylating] | CoA + citrate + ATP ⇌ acetyl-CoA(4-) + oxaloacetate + ADP + phosphate | intracellular | 2.3.3.8, 4.1.3.6 | MED152_12629 | -
Acetate:CoA ligase (AMP-forming) | diphosphate(3-) + AMP + acetyl-CoA(4-) ⇌ CoA + acetate + ATP | intracellular | 6.2.1.1 | MED152_13179 | -
ATP:acetate phosphotransferase | acetyl phosphate(2-) + ADP ⇌ acetate + ATP | intracellular | 2.7.2.1, 2.7.2.15 | MED152_00550 | -
Acetyl-CoA:acetyl-CoA C-acetyltransferase | CoA + acetoacetyl-CoA(4-) ⇌ 2 acetyl-CoA(4-) | intracellular | 2.3.1.16, 2.3.1.9 | MED152_04775 | -
acetyl-CoA:phosphate acetyltransferase | CoA + acetyl phosphate(2-) ⇌ acetyl-CoA(4-) + phosphate | intracellular | 2.3.1.8 | MED152_00555 | -
Acetyl-CoA:carbon-dioxide ligase (ADP-forming) | H(+) + malonyl-CoA(5-) + ADP + phosphate ⇌ acetyl-CoA(4-) + ATP + bicarbonate | intracellular | 6.4.1.2 | MED152_03425 or MED152_09230 or MED152_09235 or MED152_11114 | -
Pyruvate:carbon-dioxide ligase (ADP-forming) | pyruvate + ATP + bicarbonate ⇌ H(+) + oxaloacetate + ADP + phosphate | intracellular | 6.4.1.1 | MED152_04060 | -
phosphate:oxaloacetate carboxy-lyase (adding phosphate;phosphoenolpyruvate-forming) | H(+) + oxaloacetate + phosphate ⇌ CO(2) + H2O + phosphoenolpyruvate | intracellular | 4.1.1.31 | MED152_09950 or MED152_11854 | -
pyruvate:ferredoxin 2-oxidoreductase (CoA-acetylating) | H(+) + CO(2) + reduced ferredoxin + acetyl-CoA(4-) ⇌ CoA + oxidized ferredoxin + pyruvate | intracellular | 1.2.7.-, 1.2.7.1 | MED152_03340 or MED152_03345 or MED152_03895 or MED152_09985 or MED152_11934 | -
2-oxoglutarate:ferredoxin oxidoreductase (decarboxylating) | 2 H(+) + CO(2) + 2 reduced ferredoxin + succinyl-CoA(5-) ⇌ CoA + 2 oxidized ferredoxin + 2-oxoglutarate | intracellular | 1.2.7.3 | MED152_03895 or MED152_04175 or MED152_07935 or MED152_07940 or MED152_09985 | -
ATP:pyruvate,water phosphotransferase | H2O + pyruvate + ATP ⇌ 2 H(+) + AMP + phosphoenolpyruvate + phosphate | intracellular | 2.7.9.2 | MED152_08180 | -
(R)-Methylmalonyl-CoA CoA-carbonylmutase | succinyl-CoA(5-) ⇌ (R)-methylmalonyl-CoA(5-) | intracellular | 5.4.99.2 | MED152_05475 or MED152_05480 or MED152_05935 | -
Methylmalonyl-CoA epimerase | (R)-methylmalonyl-CoA(5-) ⇌ (S)-methylmalonyl-CoA(5-) | intracellular | 5.1.99.1 | MED152_09675 | -
3-Hydroxypropionyl-CoA hydro-lyase | H2O + acryloyl-CoA(4-) ⇌ 3-hydroxypropanoyl-CoA(4-) | intracellular | 4.2.1.116, 4.2.1.17 | MED152_11649 | -

Subsystem: Carbon fixation pathways in prokaryotes